# Predicted complex LIMD1-LPP-PLEKHG2-PPP2R3A and others
Organism: Homo sapiens
Complex Portal accession: CPX-22767

Components:
PPP2R3A (Serine/threonine-protein phosphatase 2A regulatory subunit B'' subunit alpha, UniProt Q06190)
SFRP4 (Secreted frizzled-related protein 4, UniProt Q6FHJ7)
LPP (Lipoma-preferred partner, UniProt Q93052)
PLEKHG2 (Pleckstrin homology domain-containing family G member 2, UniProt Q9H7P9)
LIMD1 (LIM domain-containing protein 1, UniProt Q9UGP4)
ZNF580 (Zinc finger protein 580, UniProt Q9UK33)

hu.MAP: huMAP3_10042.1
Evidence: machine learning method evidence used in automatic assertion (ECO:0008004)